Acetoin degradation in Halobacillus faecis

Class: Ketone degradation. Proteins placed by automatic annotation (unreviewed entries).

Other members. Genes: acuC (HFA01_00380, A0A511WKX6)
